A KEGG organism pathway
Organism: Candidatus Nitrosacidococcus tergens (Prokaryotes > Bacteria > other Gammaproteobacteria > Nitrosacidococcus)
Projected from a reference pathway through KEGG orthologs, so not all of it need apply to this organism.
Only part of this genome's gene assignments is listed here.

Reactions:
  5-Hydroxy-L-tryptophan => Serotonin. 5-Hydroxy-L-tryptophan <=> Serotonin + CO2 (R02701, EC 4.1.1.28). Catalysed by aromatic-L-amino-acid/L-tryptophan decarboxylase: DDC (NSCAC_0134).
  L-Tryptophan => Tryptamine. L-Tryptophan <=> Tryptamine + CO2 (R00685, EC 4.1.1.105, 4.1.1.28). Catalysed by aromatic-L-amino-acid/L-tryptophan decarboxylase: DDC.
  2-Oxoadipate => Glutaryl-CoA. 2-Oxoadipate + CoA + NAD+ <=> Glutaryl-CoA + CO2 + NADH + H+ (R01933, EC 1.2.1.-). Catalysed by dihydrolipoyl dehydrogenase: lpdA (NSCAC_0545).
  5-Hydroxykynurenine => 5-Hydroxykynurenamine. 5-Hydroxykynurenamine + CO2 <=> 5-Hydroxykynurenine (R04909, EC 4.1.1.28). Catalysed by aromatic-L-amino-acid/L-tryptophan decarboxylase: DDC.

Name of this pathway: Tryptophan metabolism - Candidatus Nitrosacidococcus tergens
KEGG pathway ntg00380
Class: Metabolism > Amino acid metabolism
